# Oxidative phosphorylation - Tropicibacter oceani
KEGG pathway try00190
Organism: Tropicibacter oceani (Prokaryotes > Bacteria > Alphaproteobacteria > Tropicibacter)
Genes are placed on KEGG's reference pathway by orthology. The organism may not use every step.
Class: Metabolism > Energy metabolism

Reactions:
Succinate + Quinone => Fumarate + Hydroquinone. Quinone + Succinate <=> Hydroquinone + Fumarate (R02164, EC 1.3.5.1). Catalysed by succinate dehydrogenase flavoprotein subunit: sdhA (QF118_18655); succinate dehydrogenase iron-sulfur subunit: QF118_18640; succinate dehydrogenase cytochrome b subunit: sdhC (QF118_18665); succinate dehydrogenase membrane anchor subunit: sdhD (QF118_18660).
Ubiquinone + NADH + H+ => Ubiquinol + NAD+. Ubiquinone + NADH + H+ + 4 H+ <=> Ubiquinol + NAD+ + 4 H+ (R11945, EC 7.1.1.2). Catalysed by NADH-quinone oxidoreductase subunit A: QF118_11425; NADH-quinone oxidoreductase subunit B: QF118_11430; NADH-quinone oxidoreductase subunit C: QF118_11435; NADH-quinone oxidoreductase subunit D: QF118_11440; NADH-quinone oxidoreductase subunit E: QF118_11450; NADH-quinone oxidoreductase subunit F: nuoF (QF118_11470); NADH-quinone oxidoreductase subunit G: nuoG (QF118_11490); NADH-quinone oxidoreductase subunit H: nuoH (QF118_11500); NADH-quinone oxidoreductase subunit I: nuoI (QF118_11505); NADH-quinone oxidoreductase subunit J: QF118_11515; NADH-quinone oxidoreductase subunit K: nuoK (QF118_11525); NADH-quinone oxidoreductase subunit L: nuoL (QF118_11530); NADH-quinone oxidoreductase subunit M: QF118_11535; NADH-quinone oxidoreductase subunit N: nuoN (QF118_11540).

Other genes on the map:
petA (QF118_07600): ubiquinol-cytochrome c reductase iron-sulfur subunit [K00411; EC 7.1.1.8]
petB (QF118_07595): cytochrome b [K00412]
QF118_07590: cytochrome c1 [K00413]
cyoE (QF118_16435): heme o synthase [K02257; EC 2.5.1.141]
QF118_16450: cytochrome c oxidase subunit 3 [K02276; EC 7.1.1.9]
ctaD (QF118_15585): cytochrome c oxidase subunit I [K02274; EC 7.1.1.9]
coxB (QF118_16430): cytochrome c oxidase subunit II [K02275; EC 7.1.1.9]
QF118_16445: cytochrome c oxidase assembly protein [K02258]
QF118_13570: COX15/CtaA family protein [K02259; EC 1.17.99.9]
ccoN (QF118_18395): cytochrome-c oxidase, cbb3-type subunit I [K00404; EC 7.1.1.9]
ccoO (QF118_18400): cytochrome-c oxidase, cbb3-type subunit II [K00405]
QF118_18405: cbb3-type cytochrome c oxidase subunit 3 [K00407]
ccoP (QF118_18410): cytochrome-c oxidase, cbb3-type subunit III [K00406]
QF118_13070: cytochrome ubiquinol oxidase subunit I [K00425; EC 7.1.1.7]
cydB (QF118_13075): cytochrome d ubiquinol oxidase subunit II [K00426; EC 7.1.1.7]
cydX (QF118_13080): cytochrome bd-I oxidase subunit CydX [K00424; EC 7.1.1.7]
QF118_03480: cytochrome C [K08738]
QF118_08425: c-type cytochrome [K08738]
QF118_12815: c-type cytochrome [K08738]
QF118_18130: c-type cytochrome [K08738]
QF118_18350: cytochrome c family protein [K08738]
atpA (QF118_04390): F0F1 ATP synthase subunit alpha [K02111; EC 7.1.2.2, 7.2.2.1]
atpD (QF118_04400): F0F1 ATP synthase subunit beta [K02112; EC 7.1.2.2, 7.2.2.1]
QF118_04395: F0F1 ATP synthase subunit gamma [K02115]
QF118_04385: F0F1 ATP synthase subunit delta [K02113]
QF118_04405: F0F1 ATP synthase subunit epsilon [K02114]
QF118_01555: F0F1 ATP synthase subunit A [K02108]
QF118_01540: F0F1 ATP synthase subunit B [K02109]
QF118_01545: F0F1 ATP synthase subunit B' [K02109]
QF118_01550: F0F1 ATP synthase subunit C [K02110]
QF118_04940: manganese-dependent inorganic pyrophosphatase [K15986; EC 3.6.1.1]
QF118_09835: RNA degradosome polyphosphate kinase [K00937; EC 2.7.4.1]
ppk2 (QF118_09095): polyphosphate kinase 2 [K22468; EC 2.7.4.34]
ppk2 (QF118_12005): polyphosphate kinase 2 [K22468; EC 2.7.4.34]

Modules complete in this genome:
Cytochrome c oxidase, cbb3-type (M00156)
Cytochrome bd ubiquinol oxidase (M00153)
NADH:quinone oxidoreductase, prokaryotes (M00144)
Succinate dehydrogenase, prokaryotes (M00149)
Cytochrome bc1 complex respiratory unit (M00151)
Cytochrome c oxidase, prokaryotes (M00155)
F-type ATPase, prokaryotes and chloroplasts (M00157)
